Propanoate metabolism in Coprococcus comes ATCC 27758
Subsystem of AGORA2 Coprococcus comes ATCC 27758, a genome-scale metabolic model of Coprococcus comes ATCC 27758, version 2.01. It holds 3 reactions and 4 genes.

1. 2-Oxobutanoate formate lyase (OBTFL), EC 2.3.1.54
   2-Oxobutanoate + CoA => Formate + Propanoyl-CoA  (cytosol)
   Genes: 470146.3.peg.1568 or 470146.3.peg.2731

2. Phosphate acetyltransferase (PTA2), EC 2.3.1.8
   phosphate + Propanoyl-CoA => CoA + Propanoyl phosphate  (cytosol)
   Genes: 470146.3.peg.22

3. Propionate kinase (PPAKr), EC 2.7.2.1
   ADP + Propanoyl phosphate <=> ATP + Propionate  (cytosol)
   Genes: 470146.3.peg.1687

Genes: 470146.3.peg.1568, 470146.3.peg.2731, 470146.3.peg.1687, 470146.3.peg.22